Gut microbiome atlas model msp_0778: Glycolysis / Gluconeogenesis
Organism: unclassified Faecalibacterium (metagenomic species pangenome msp_0778)
18 reactions.
The model file names no subsystems; reactions are grouped by the subsystem or pathway that their identifiers have in BiGG, VMH, KEGG or MetaCyc, so a group may be only a fragment of its pathway.

reaction | equation | compartment | EC | gene rule | PMID
rxn00247: ATP:oxaloacetate carboxy-lyase (transphosphorylating) | ATP + Oxaloacetate + H+ => ADP + CO2 + Phosphoenolpyruvate | cytosol | 4.1.1.49 | - | -
rxn00148: ATP:pyruvate O2-phosphotransferase | ADP + Phosphoenolpyruvate => ATP + Pyruvate | cytosol | 2.7.1.40 | - | -
rxn00011: pyruvate:thiamin diphosphate acetaldehydetransferase | Pyruvate + TPP + H+ => CO2 + 2-Hydroxyethyl-ThPP | cytosol | 1.2.4.1, 2.2.1.6, 4.1.1.1 | - | -
rxn13974: pyruvate:ferredoxin 2-oxidoreductase (CoA-acetylating) | CoA + Pyruvate + 2 Oxidizedferredoxin => CO2 + Acetyl-CoA + 2 H+ + 2 Reducedferredoxin | cytosol | 1.2.7.1 | - | -
rxn00459: 2-Phospho-D-glycerate hydro-lyase | 2-Phospho-D-glycerate <=> H2O + Phosphoenolpyruvate | cytosol | 4.2.1.11 | - | -
rxn00543: Ethanol:NAD+ oxidoreductase | NAD + Ethanol <=> NADH + H+ + Acetaldehyde | cytosol | 1.1.1.1, 1.1.1.71 | - | -
rxn00704: alpha-D-Glucose 1-phosphate 1,6-phosphomutase | Glucose-1-phosphate <=> D-glucose-6-phosphate | cytosol | 5.4.2.2, 5.4.2.5 | - | -
rxn01977: alpha-D-Glucose 6-phosphate ketol-isomerase | D-glucose-6-phosphate <=> beta-D-Glucose 6-phosphate | cytosol | 5.1.3.15, 5.3.1.9 | - | -
rxn02380: beta-D-Glucose 6-phosphate ketol-isomerase | beta-D-Glucose 6-phosphate <=> D-fructose-6-phosphate | cytosol | 5.3.1.9 | - | -
rxn00747: D-Glyceraldehyde-3-phosphate ketol-isomerase | Glyceraldehyde3-phosphate <=> Glycerone-phosphate | cytosol | 5.3.1.1 | - | -
rxn01106: 2-Phospho-D-glycerate 2,3-phosphomutase | 2-Phospho-D-glycerate <=> 3-Phosphoglycerate | cytosol | 5.4.2.1, 5.4.2.4 | - | -
rxn01171: alpha-D-Glucose 1-epimerase | D-Glucose <=> beta-D-Glucose | cytosol | 5.1.3.3 | - | -
rxn01169: ATP:D-glucose 6-phosphotransferase | ATP + beta-D-Glucose => ADP + beta-D-Glucose 6-phosphate | cytosol | 2.7.1.1, 2.7.1.2 | - | -
rxn06231: Protein-N(pai)-phosphohistidine:sugar N(pai)-phosphotransferase | D-Glucose + H+ + Protein N-pros-phosphohistidine => D-glucose-6-phosphate + Protein histidine | cytosol | 2.7.1.69 | - | -
rxn06678: Protein-N(pai)-phosphohistidine:sugar N(pai)-phosphotransferase | H+ + Salicin + Protein N-pros-phosphohistidine => Salicin-6P + Protein histidine | cytosol | 2.7.1.69 | - | -
rxn03482: Salicin 6-phosphate glucohydrolase | H2O + Salicin-6P => beta-D-Glucose 6-phosphate + Saligenin | cytosol | 3.2.1.86 | - | -
rxn06860: Protein-N(pai)-phosphohistidine:sugar N(pai)-phosphotransferase | H+ + Ursin + Protein N-pros-phosphohistidine => Arbutin-6P + Protein histidine | cytosol | 2.7.1.69 | - | -
rxn03481: Arbutin 6-phosphate glucohydrolase | H2O + Arbutin-6P => Quinol + beta-D-Glucose 6-phosphate | cytosol | 3.2.1.86 | - | -